# Lysine degradation - Limosilactobacillus fermentum F-6
KEGG pathway lff00310
Organism: Limosilactobacillus fermentum F-6 (Prokaryotes > Bacteria > Bacilli > Limosilactobacillus)
Derived from the reference map by orthology, which does not show that the pathway is active here.
Class: Metabolism > Amino acid metabolism

[Reactions]
- 5-Oxopentanoate <=> Glutarate. 5-Oxopentanoate + NAD+ + H2O <=> Glutarate + NADH + H+ (R02401, EC 1.2.1.20). Catalysed by succinate-semialdehyde dehydrogenase / glutarate-semialdehyde dehydrogenase: LBFF_0046.
- Acetoacetyl-CoA => Acetyl-CoA. 2 Acetyl-CoA <=> CoA + Acetoacetyl-CoA (R00238, EC 2.3.1.9). Catalysed by acetyl-CoA C-acetyltransferase: LBFF_1081.
- Enzyme N6-(dihydrolipoyl)lysine => Enzyme N6-(lipoyl)lysine. Enzyme N6-(dihydrolipoyl)lysine + NAD+ <=> Enzyme N6-(lipoyl)lysine + NADH + H+ (R07618, EC 1.8.1.4). Catalysed by dihydrolipoyl dehydrogenase: LBFF_1254.
